A KEGG organism pathway
Organism: Litorilituus sediminis (Prokaryotes > Bacteria > other Gammaproteobacteria > Litorilituus)
Genes are placed on KEGG's reference pathway by orthology. The organism may not use every step.

[Reaction sequence 1]
(1) alpha-D-Glucose => alpha-D-Glucose 6-phosphate. ATP + alpha-D-Glucose <=> ADP + alpha-D-Glucose 6-phosphate (R01786, EC 2.7.1.2). Catalysed by glucokinase: EMK97_14525; glucokinase: EMK97_09470.
(2) alpha-D-Glucose 6-phosphate <=> D-Fructose 6-phosphate (R13199, EC 5.3.1.9). Catalysed by glucose-6-phosphate isomerase: EMK97_05880, EMK97_07170.
(3) D-Fructose 6-phosphate => D-Fructose 1,6-bisphosphate. ATP + D-Fructose 6-phosphate <=> ADP + D-Fructose 1,6-bisphosphate (R00756, EC 2.7.1.11). Catalysed by 6-phosphofructokinase 1: EMK97_15530.
(4) D-Fructose 1,6-bisphosphate <=> Glycerone phosphate + D-Glyceraldehyde 3-phosphate (R01068, EC 4.1.2.13). Catalysed by fructose-bisphosphate aldolase, class II: EMK97_05750.
(5) Glycerone phosphate <=> D-Glyceraldehyde 3-phosphate. D-Glyceraldehyde 3-phosphate <=> Glycerone phosphate (R01015, EC 5.3.1.1). Catalysed by triosephosphate isomerase (TIM): EMK97_00260.
(6) D-Glyceraldehyde 3-phosphate <=> 3-Phospho-D-glyceroyl phosphate. D-Glyceraldehyde 3-phosphate + Orthophosphate + NAD+ <=> 3-Phospho-D-glyceroyl phosphate + NADH + H+ (R01061, EC 1.2.1.12). Catalysed by glyceraldehyde 3-phosphate dehydrogenase (phosphorylating): gap (EMK97_01920), EMK97_01940.
(7) 3-Phospho-D-glyceroyl phosphate <=> 3-Phospho-D-glycerate. ATP + 3-Phospho-D-glycerate <=> ADP + 3-Phospho-D-glyceroyl phosphate (R01512, EC 2.7.2.3). Catalysed by phosphoglycerate kinase: EMK97_05745.
(8) 3-Phospho-D-glycerate <=> 2-Phospho-D-glycerate. 2-Phospho-D-glycerate <=> 3-Phospho-D-glycerate (R01518, EC 5.4.2.12). Catalysed by 2,3-bisphosphoglycerate-independent phosphoglycerate mutase: EMK97_13400.
(9) 2-Phospho-D-glycerate <=> Phosphoenolpyruvate. 2-Phospho-D-glycerate <=> Phosphoenolpyruvate + H2O (R00658, EC 4.2.1.11). Catalysed by enolase 1/2/3: EMK97_15930.
(10) Phosphoenolpyruvate => Pyruvate. ATP + Pyruvate <=> ADP + Phosphoenolpyruvate (R00200, EC 2.7.1.40). Catalysed by pyruvate kinase: pyk (EMK97_01575).

[Reaction sequence 2]
(1) Oxaloacetate => Phosphoenolpyruvate. ATP + Oxaloacetate <=> ADP + Phosphoenolpyruvate + CO2 (R00341, EC 4.1.1.49). Catalysed by phosphoenolpyruvate carboxykinase (ATP): pckA (EMK97_09440).
(2) Phosphoenolpyruvate <=> 2-Phospho-D-glycerate. Reaction R00658 (EMK97_15930), as in step 9 of reaction sequence 1.
(3) 2-Phospho-D-glycerate <=> 3-Phospho-D-glycerate. Reaction R01518 (EMK97_13400), as in step 8 of reaction sequence 1.
(4) 3-Phospho-D-glycerate <=> 3-Phospho-D-glyceroyl phosphate. Reaction R01512 (EMK97_05745), as in step 7 of reaction sequence 1.
(5) 3-Phospho-D-glyceroyl phosphate <=> D-Glyceraldehyde 3-phosphate. Reaction R01061 (gap, EMK97_01940), as in step 6 of reaction sequence 1.
(6) D-Glyceraldehyde 3-phosphate <=> Glycerone phosphate. Reaction R01015 (EMK97_00260), as in step 5 of reaction sequence 1.
(7) Glycerone phosphate + D-Glyceraldehyde 3-phosphate <=> D-Fructose 1,6-bisphosphate. Reaction R01068 (EMK97_05750), as in step 4 of reaction sequence 1.
(8) D-Fructose 1,6-bisphosphate => D-Fructose 6-phosphate. D-Fructose 1,6-bisphosphate + H2O <=> D-Fructose 6-phosphate + Orthophosphate (R00762, EC 3.1.3.11). Catalysed by fructose-1,6-bisphosphatase I: EMK97_09530.

[Reaction sequence 3]
(1) Pyruvate + Thiamin diphosphate => 2-(alpha-Hydroxyethyl)thiamine diphosphate. Pyruvate + Thiamin diphosphate <=> 2-(alpha-Hydroxyethyl)thiamine diphosphate + CO2 (R00014, EC 1.2.4.1). Catalysed by pyruvate dehydrogenase E1 component: aceE (EMK97_10240).
(2) 2-(alpha-Hydroxyethyl)thiamine diphosphate + Enzyme N6-(lipoyl)lysine <=> [Dihydrolipoyllysine-residue acetyltransferase] S-acetyldihydrolipoyllysine + Thiamin diphosphate (R03270, EC 1.2.4.1). Catalysed by pyruvate dehydrogenase E1 component: aceE.
(3) [Dihydrolipoyllysine-residue acetyltransferase] S-acetyldihydrolipoyllysine <=> Acetyl-CoA + Enzyme N6-(dihydrolipoyl)lysine. Acetyl-CoA + Enzyme N6-(dihydrolipoyl)lysine <=> CoA + [Dihydrolipoyllysine-residue acetyltransferase] S-acetyldihydrolipoyllysine (R02569, EC 2.3.1.12). Catalysed by pyruvate dehydrogenase E2 component (dihydrolipoyllysine-residue acetyltransferase): aceF (EMK97_10235).
  Alternative to steps 1-3: Pyruvate => Acetyl-CoA. Pyruvate + CoA + NAD+ <=> Acetyl-CoA + CO2 + NADH + H+ (R00209, EC 1.2.1.104). Catalysed by pyruvate dehydrogenase E1 component: aceE; dihydrolipoyl dehydrogenase: lpdA (EMK97_10230); pyruvate dehydrogenase E2 component (dihydrolipoyllysine-residue acetyltransferase): aceF.
(4) Enzyme N6-(dihydrolipoyl)lysine <=> Enzyme N6-(lipoyl)lysine. Enzyme N6-(dihydrolipoyl)lysine + NAD+ <=> Enzyme N6-(lipoyl)lysine + NADH + H+ (R07618, EC 1.8.1.4). Catalysed by dihydrolipoyl dehydrogenase: lpdA.

[Further reactions]
  alpha-D-Glucose <=> beta-D-Glucose (R01602, EC 5.1.3.3). Catalysed by aldose 1-epimerase: EMK97_04665.
  beta-D-Glucose => beta-D-Glucose 6-phosphate. ATP + beta-D-Glucose <=> ADP + beta-D-Glucose 6-phosphate (R01600, EC 2.7.1.2). Catalysed by glucokinase: EMK97_14525; glucokinase: EMK97_09470.
  alpha-D-Glucose 6-phosphate <=> beta-D-Glucose 6-phosphate (R02739, EC 5.1.3.15, 5.3.1.9). Catalysed by glucose-6-phosphate 1-epimerase: EMK97_18075; glucose-6-phosphate isomerase: EMK97_05880, EMK97_07170.
  alpha-D-Glucose 6-phosphate <=> beta-D-Fructose 6-phosphate (R02740, EC 5.3.1.9). Catalysed by glucose-6-phosphate isomerase: EMK97_05880, EMK97_07170.
  Pyruvate <=> Phosphoenolpyruvate. ATP + Pyruvate + H2O <=> AMP + Phosphoenolpyruvate + Orthophosphate (R00199, EC 2.7.9.2). Catalysed by pyruvate, water dikinase: EMK97_02845.
  Acetate => Acetyl-CoA. ATP + Acetate + CoA <=> AMP + Diphosphate + Acetyl-CoA (R00235, EC 6.2.1.1). Catalysed by acetyl-CoA synthetase: acs (EMK97_16250).
  Acetaldehyde <=> Acetate. Acetaldehyde + NADP+ + H2O <=> Acetate + NADPH + H+ (R00711, EC 1.2.1.-). Catalysed by aldehyde dehydrogenase: EMK97_18940.
  Ethanol <=> Acetaldehyde. Ethanol + NAD+ <=> Acetaldehyde + NADH + H+ (R00754, EC 1.1.1.1). Catalysed by S-(hydroxymethyl)glutathione dehydrogenase / alcohol dehydrogenase: EMK97_06445.
  D-Glucose 1-phosphate <=> alpha-D-Glucose 6-phosphate (R00959, EC 5.4.2.2). Catalysed by phosphoglucomutase: EMK97_04995.

[Compounds on the reference map, across all species]
Pyruvate; Acetyl-CoA; D-Glucose; Acetate; Oxaloacetate; Thiamin diphosphate; Phosphoenolpyruvate; Acetaldehyde; D-Fructose 6-phosphate; D-Glucose 1-phosphate; Glycerone phosphate; D-Glyceraldehyde 3-phosphate; (S)-Lactate; 3-Phospho-D-glycerate; beta-D-Glucose; 3-Phospho-D-glyceroyl phosphate; alpha-D-Glucose; D-Fructose 1,6-bisphosphate; Ethanol; 2-Phospho-D-glycerate; alpha-D-Glucose 6-phosphate; 2,3-Bisphospho-D-glycerate; beta-D-Glucose 6-phosphate; Salicin; 2-(alpha-Hydroxyethyl)thiamine diphosphate; Arbutin; Arbutin 6-phosphate; Salicin 6-phosphate; Enzyme N6-(lipoyl)lysine; Enzyme N6-(dihydrolipoyl)lysine; [Dihydrolipoyllysine-residue acetyltransferase] S-acetyldihydrolipoyllysine

Name of this pathway: Glycolysis / Gluconeogenesis - Litorilituus sediminis
KEGG pathway lsd00010
Class: Metabolism > Carbohydrate metabolism

Glycolysis is the process of converting glucose into pyruvate and generating small amounts of ATP (energy) and NADH (reducing power). It is a central pathway that produces important precursor metabolites: six-carbon compounds of glucose-6P and fructose-6P and three-carbon compounds of glycerone-P, glyceraldehyde-3P, glycerate-3P, phosphoenolpyruvate, and pyruvate. Acetyl-CoA, another important precursor metabolite, is produced by oxidative decarboxylation of pyruvate. When the enzyme genes of this pathway are examined in completely sequenced genomes, the reaction steps of three-carbon compounds from glycerone-P to pyruvate form a conserved core module, which is found in almost all organisms and which sometimes contains operon structures in bacterial genomes. Gluconeogenesis is a synthesis pathway of glucose from noncarbohydrate precursors. It is essentially a reversal of glycolysis with minor variations of alternative paths.

[Modules complete in this genome]
  Glycolysis, core module involving three-carbon compounds (M00002)
  Gluconeogenesis, oxaloacetate => fructose-6P (M00003)
  Glycolysis (Embden-Meyerhof pathway), glucose => pyruvate (M00001)
  Pyruvate oxidation, pyruvate => acetyl-CoA (M00307)

[Related pathways]
  Citrate cycle (TCA cycle); Pentose phosphate pathway; Starch and sucrose metabolism; Pyruvate metabolism; Propanoate metabolism; Carbon fixation by Calvin cycle
